Inhibition of the proteolytic activity of APC/C required for the onset of anaphase by mitotic spindle checkpoint components

Organism: Gallus gallus
Source: Reactome R-GGA-141405

Inferred computationally, by protein orthology, from the curated human pathway; names of forms and residue numbers follow that pathway's proteins.

Part of: Mitotic Spindle Checkpoint; Regulation of APC/C activators between G1/S and early anaphase
Child pathways:
- Inactivation of APC/C via direct inhibition of the APC/C complex

PMID: 14593737

Steps:

Step 1: Inactivation of APC/C via CDC20 sequestration
CDC20 (RCJMB04_30l16) + MAD2L1 => MAD2*CDC20 complex
Location: cytosol
Where:
  MAD2*CDC20 complex = complex of CDC20 (RCJMB04_30l16), MAD2L1
PMID: 9637688
Follows, from another pathway: Release of activated MAD2 from kinetochores (in Amplification of signal from unattached kinetochores via a MAD2 inhibitory signal)

Participating genes (sub-pathways included) (17): ANAPC1, ANAPC10, ANAPC16, ANAPC2, ANAPC4, ANAPC5, ANAPC7, BUB1B, BUB3, CDC16, CDC23, CDC26, CDC27, MAD2L1, RCJMB04_30l16, UBE2D1, UBE2E1